Pathway: Phosphonate and phosphinate metabolism - Shigella sonnei Ss046
KEGG pathway ssn00440
Organism: Shigella sonnei Ss046 (Prokaryotes > Bacteria > Enterobacteria > Shigella)
Genes are placed on KEGG's reference pathway by orthology. The organism may not use every step.
Class: Metabolism > Metabolism of other amino acids

Natural products containing carbon-phosphorous bonds, so-called C-P compounds, are derivatives of phosphonate and phosphinate with substitution of alkyl group for hydrogen of phosphorus-hydrogen bonds. C-P compounds have been found in many organisms, but only protists and bacteria, mostly Actinobacteria, have biosynthetic capacity. A common reaction in the biosynthetic pathway is C-P bond forming reaction from phosphoenolpyruvate (PEP) to phosphonopyruvate (PnPy) catalyzed by PEP phosphomutase. 2-Aminoethylphosphonate (AEP) is the most abundant C-P compound in the natural world. AEP derivatives include phosphonoprotein, phosphonoglycan, and phosphonolipid. Other known C-P compounds are bioactive substances used in medicine (antibiotics) and agriculture (herbicide) such as fosfomycin, FR-33289, rhizocticin, and bialaphos.

## Reactions
- Methylphosphonate => alpha-D-Ribose 1-methylphosphonate 5-triphosphate. ATP + Methylphosphonate <=> alpha-D-Ribose 1-methylphosphonate 5-triphosphate + Adenine (R10185, EC 2.7.8.37). Catalysed by alpha-D-ribose 1-methylphosphonate 5-triphosphate synthase subunit PhnL: phnL (SSON_4272); alpha-D-ribose 1-methylphosphonate 5-triphosphate synthase subunit PhnI: phnI (SSON_4275); alpha-D-ribose 1-methylphosphonate 5-triphosphate synthase subunit PhnH: phnH (SSON_4276); alpha-D-ribose 1-methylphosphonate 5-triphosphate synthase subunit PhnG: phnG (SSON_4277).
- alpha-D-Ribose 1-methylphosphonate 5-triphosphate => alpha-D-Ribose 1-methylphosphonate 5-phosphate. alpha-D-Ribose 1-methylphosphonate 5-triphosphate + H2O <=> alpha-D-Ribose 1-methylphosphonate 5-phosphate + Diphosphate (R10186, EC 3.6.1.63). Catalysed by alpha-D-ribose 1-methylphosphonate 5-triphosphate diphosphatase: phnM (SSON_4271).
- alpha-D-Ribose 1-methylphosphonate 5-phosphate => Methane + alpha-D-Ribose 1,2-cyclic phosphate 5-phosphate. alpha-D-Ribose 1-methylphosphonate 5-phosphate + S-Adenosyl-L-methionine + Reduced acceptor <=> alpha-D-Ribose 1,2-cyclic phosphate 5-phosphate + Methane + L-Methionine + 5'-Deoxyadenosine + Acceptor (R10204, EC 4.7.1.1). Catalysed by alpha-D-ribose 1-methylphosphonate 5-phosphate C-P lyase: phnJ (SSON_4274).
- alpha-D-Ribose 1,2-cyclic phosphate 5-phosphate => D-Ribose 1,5-bisphosphate. alpha-D-Ribose 1,2-cyclic phosphate 5-phosphate + H2O <=> D-Ribose 1,5-bisphosphate (R10205, EC 3.1.4.55). Catalysed by phosphoribosyl 1,2-cyclic phosphate phosphodiesterase: phnP (SSON_4268).
- 2-Aminoethylphosphonate => 2-Acetamidoethylphosphonate. Acetyl-CoA + 2-Aminoethylphosphonate <=> 2-Acetamidoethylphosphonate + CoA (R11479, EC 2.3.1.280). Catalysed by (aminoalkyl)phosphonate N-acetyltransferase / [protein]-L-lysine N-acetyltransferase: phnO (SSON_4269).
